Lipid metabolism > lipid degradation > triacylglycerol lipase activities > diacyl-/triacylglycerol lipase activities
Davidia involucrata, MapMan bin assignment (PLAZA 5.0)

Identifier: 5.7.1.2
Parent bin: Lipid metabolism > lipid degradation > triacylglycerol lipase activities
Child terms with annotated genes: Lipid metabolism > lipid degradation > triacylglycerol lipase activities > diacyl-/triacylglycerol lipase activities > lipase (Patatin/SDP) (2); Lipid metabolism > lipid degradation > triacylglycerol lipase activities > diacyl-/triacylglycerol lipase activities > lipase (LIP) (5); Lipid metabolism > lipid degradation > triacylglycerol lipase activities > diacyl-/triacylglycerol lipase activities > lipase (OBL) (6); Lipid metabolism > lipid degradation > triacylglycerol lipase activities > diacyl-/triacylglycerol lipase activities > lipase (ATGL) (1)

Lipid metabolism > lipid degradation > triacylglycerol lipase activities > diacyl-/triacylglycerol lipase activities > lipase (Patatin/SDP) (2):
- Dinv04148
- Dinv18479

Lipid metabolism > lipid degradation > triacylglycerol lipase activities > diacyl-/triacylglycerol lipase activities > lipase (LIP) (5):
Dinv08710, Dinv15768, Dinv25669, Dinv33351, Dinv39760

Lipid metabolism > lipid degradation > triacylglycerol lipase activities > diacyl-/triacylglycerol lipase activities > lipase (OBL) (6):
Dinv20372, Dinv39841, Dinv29990, Dinv39305, Dinv35949, Dinv29989

Lipid metabolism > lipid degradation > triacylglycerol lipase activities > diacyl-/triacylglycerol lipase activities > lipase (ATGL) (1):
- Dinv19356
